A KEGG organism pathway
Organism: Capillimicrobium parvum (Prokaryotes > Bacteria > Actinomycetota > Capillimicrobium)
Projected from a reference pathway through KEGG orthologs, so not all of it need apply to this organism.

Interactions and regulation (reference wiring, genes placed by orthology)
Key: -> activation, -| inhibition, => induced expression, =| repressed expression, --- binding, -+- dissociation, ..> indirect effect, -/- lost interaction, ... state change.
DSM104329_02074 [MMAB] -> Cob(II)alamin (binding/association)
Cobamide coenzyme --- DSM104329_01412 [MMAA]/DSM104329_01836 [MMAA]

Genes
DSM104329_02074: Corrinoid adenosyltransferase [K00798; EC 2.5.1.17]
DSM104329_01412: putative GTPase [K07588; EC 3.6.5.-]
DSM104329_01836: putative GTPase [K07588; EC 3.6.5.-]
metH (DSM104329_04503): Methionine synthase [K00548; EC 2.1.1.13]

The pathway described above: Cobalamin transport and metabolism - Capillimicrobium parvum
KEGG pathway sbae04980
Class: Organismal Systems > Digestive system
